L-threonine degradation via oxydo-reductase pathway in Aquirufa rosea

Class: Amino-acid degradation. Proteins placed by automatic annotation (unreviewed entries).

Sub-pathway: glycine from L-threonine
Step 2 of 2: glycine C-acetyltransferase (EC 2.3.1.29). Genes: kbl (ESB04_12115, A0A4Q1BX35)
  glycine + acetyl-CoA = (2S)-2-amino-3-oxobutanoate + CoA [RHEA:20736]
